Organism: Catharus fuscescens. Proteins placed by automatic annotation (unreviewed entries).

Member: aldose 1-epimerase (EC 5.1.3.3). Genes: Galm (CATFUS_R13550, A0A7L2CWA3)
  alpha-D-glucose = beta-D-glucose [RHEA:10264]
  alpha-D-galactose = beta-D-galactose [RHEA:28675]
Member: UDP-glucose--hexose-1-phosphate uridylyltransferase (EC 2.7.7.12). Genes: Galt (CATFUS_R14267, A0A7L2CUC4)
  alpha-D-galactose 1-phosphate + UDP-alpha-D-glucose = alpha-D-glucose 1-phosphate + UDP-alpha-D-galactose [RHEA:13989]
Member: UDP-glucose 4-epimerase (EC 5.1.3.2); UDP-N-acetylglucosamine 4-epimerase (EC 5.1.3.7). Genes: Gale (CATFUS_R00531, A0A7L2DK34)
  UDP-alpha-D-glucose = UDP-alpha-D-galactose [RHEA:22168]
  UDP-N-acetyl-alpha-D-glucosamine = UDP-N-acetyl-alpha-D-galactosamine [RHEA:20517]

Pathway: galactose metabolism (carbohydrate metabolism) in Catharus fuscescens.
